Galactose metabolism in Algisphaera agarilytica

Class: Carbohydrate metabolism. Proteins placed by automatic annotation (unreviewed entries).

Member: UDP-glucose 4-epimerase (EC 5.1.3.2). Genes: HNQ40_003205 (A0A7X0LLY7)
  UDP-alpha-D-glucose = UDP-alpha-D-galactose [RHEA:22168]
